Glycolysis in Sulfitobacter undariae

Class: Carbohydrate degradation. Proteins placed by automatic annotation (unreviewed entries).

Sub-pathway: D-glyceraldehyde 3-phosphate and glycerone phosphate from D-glucose
Step 2 of 4: glucose-6-phosphate isomerase (EC 5.3.1.9). Genes: pgi (GGR95_002121, A0A7W6H0C3)
  alpha-D-glucose 6-phosphate = beta-D-fructose 6-phosphate [RHEA:11816]

Sub-pathway: D-glyceraldehyde 3-phosphate from glycerone phosphate
Step 1 of 1: triose-phosphate isomerase (EC 5.3.1.1). Genes: tpiA (GGR95_002268, A0A7W6E9S8)
  D-glyceraldehyde 3-phosphate = dihydroxyacetone phosphate [RHEA:18585]

Sub-pathway: pyruvate from D-glyceraldehyde 3-phosphate
Step 2 of 5: phosphoglycerate kinase (EC 2.7.2.3). Genes: pgk (GGR95_002325, A0A7W6E8S2)
  (2R)-3-phosphoglycerate + ATP = (2R)-3-phospho-glyceroyl phosphate + ADP [RHEA:14801]
Step 3 of 5: phosphoglycerate mutase (2,3-diphosphoglycerate-dependent) (EC 5.4.2.11); phosphoglycerate mutase (2,3-diphosphoglycerate-independent) (EC 5.4.2.12). Genes: gpmI (GGR95_001922, A0A7W6H0N9)
  (2R)-2-phosphoglycerate = (2R)-3-phosphoglycerate [RHEA:15901]
Step 4 of 5: phosphopyruvate hydratase (EC 4.2.1.11). Genes: eno (GGR95_001529, A0A7W6E8W0)
  (2R)-2-phosphoglycerate = phosphoenolpyruvate + H2O [RHEA:10164]
Step 5 of 5: pyruvate kinase (EC 2.7.1.40). Genes: GGR95_000167 (A0A7W6E694)
  pyruvate + ATP = phosphoenolpyruvate + ADP + H(+) [RHEA:18157]

Not placed at a step:
Other members. Genes: GGR95_001609 (A0A7W6H0S9)
